Organism: Brassica oleracea var. capitata
Source: Boleracea_capitataCyc enzyme list, placed on PMN pathways by enzyme name (computationally predicted pathway/genome database)

Reactions in order:
1. L-aspartate + ATP => L-aspartyl-4-phosphate + ADP (EC 2.7.2.4)
   enzyme: aspartate kinase, encoded by Bol017812, Bol034268, Bol043446, Bol018233
2. L-aspartyl-4-phosphate + NADPH + H+ <=> L-aspartate 4-semialdehyde + phosphate + NADP+ (EC 1.2.1.11)
   enzyme: aspartate-semialdehyde dehydrogenase, encoded by Bol029227, Bol031522, Bol038077
3. pyruvate + L-aspartate 4-semialdehyde => (2S,4S)-4-hydroxy-2,3,4,5-tetrahydrodipicolinate + H2O + H+ (EC 4.3.3.7)
   enzyme: 4-hydroxy-tetrahydrodipicolinate synthase, encoded by Bol045635, Bol030183, Bol021727
4. (2S,4S)-4-hydroxy-2,3,4,5-tetrahydrodipicolinate + NAD(P)H + H+ => (S)-2,3,4,5-tetrahydrodipicolinate + NAD(P)+ + H2O (EC 1.17.1.8)
   enzyme: 4-hydroxy-tetrahydrodipicolinate reductase, encoded by Bol021657, Bol028058, Bol029493
5. (S)-2,3,4,5-tetrahydrodipicolinate + L-glutamate + H2O + H+ <=> L,L-diaminopimelate + 2-oxoglutarate (EC 2.6.1.83)
   enzyme: L,L-diaminopimelate aminotransferase, encoded by Bol017557, Bol042586, Bol013602
6. L,L-diaminopimelate => meso-diaminopimelate (EC 5.1.1.7)
   enzyme: diaminopimelate epimerase, encoded by Bol025133, Bol025548, Bol024087, Bol005385
7. meso-diaminopimelate + H+ => L-lysine + CO2 (EC 4.1.1.20)
   enzyme: diaminopimelate decarboxylase, encoded by Bol043539

Genes (21): Bol017812, Bol034268, Bol043446, Bol018233, Bol029227, Bol031522, Bol038077, Bol045635, Bol030183, Bol021727, Bol021657, Bol028058, Bol029493, Bol017557, Bol042586, Bol013602, Bol025133, Bol025548, Bol024087, Bol005385, Bol043539

The pathway described above is: L-lysine biosynthesis VI

Identifier: PWY-5097
Pathway class: L-lysine Biosynthesis
Part of: superpathway of L-lysine, L-threonine and L-methionine biosynthesis II
Evidence in the reference record: computational

Summary (from the reference record of this pathway):
Lysine biosynthesis in plants was thought to be identical to the prokaryotic DAP (diaminopimelate) pathway that uses N-succinylated intermediates [PMID 15652176] (See L-lysine biosynthesis I in MetaCyc). However the Arabidopsis genome does not contain a tetrahydrodipicolinate succinylase homolog catalyzing reaction EC 2.3.1.117. Further more, the Arabidopsis homologs of N-succinyldiaminopimelate-aminotransferase and N-succinyl-L-diaminopimelate desuccinylase, catalyzing the consequent steps 2.6.1.17 and 3.5.1.18, respectively, are not likely to function in lysine biosynthesis[PMID 15652176]. It suggested that plants may synthesize lysine via an enzyme that by pass the three reactions by directly converting tetrahydrodipicolinate to L,L-diaminopimelate. An recent article by Hudson and colleagues [PMID 16361515] indeed demonstrated that Arabidopsis has an functional L,L-diaminopimelate aminotransferase that fulfills the catalytic activity. In addition, this enzymatic activity was detected in several other plant species including soybean, spinach, and moss (P. patens) [PMID 16361515]. The Arabidopsis enzyme catalyzes a reversible reaction. Although the forward reaction towards lysine biosynthesis is unfavorable, the enzyme was shown to be involved in lysine biosynthesis under physiological conditions by functional complementation of the E.coli lysine biosynthesis double mutant of dapD and dapE. The first committed enzyme of lysine biosynthesis, dihydrodipicolinate synthase, is feedback regulated by lysine[PMID 8000011]. Its catalyzed reaction is the rate-limiting step for lysine biosynthesis. L,L-diaminopimelate aminotransferase may impose another regulation point of lysine biosynthesis. Using maize cultured embryo cells, it was shown that the overall rate of lysine synthesis is in the same range of the forward reaction catalyzed by L,L-diaminopimelate aminotransferase [PMID 16361515]. Lysine biosynthesis occurs within chloroplasts. No evidence exists for extra plastidic location of the pathway [PMID 15652176]. General Background Several pathways have been recognized in bacteria, most algae, fungi and higher plants for the biosynthesis of lysine. They are divided into two groups - the diaminopimelate (DAP) pathways, and the L-2-aminoadipate (AAA) pathways. In the pathways that belong to the DAP group, lysine is produced from aspartate (along with methionine, threonine and isoleucine). All of these pathways share the upper segments, which include the four steps required for conversion of L-aspartate to (S)-2,3,4,5-tetrahydrodipicolinate. They also share the last step, which is the conversion of the intermediate meso-diaminopimelate (D,L-DAP, or meso-DAP) to lysine. However, these pathways differ in the routes leading from (S)-2,3,4,5-tetrahydrodipicolinate to meso-diaminopimelate. The four variations include: (I) the succinylase variant (see L-lysine biosynthesis I), which involves succinylated intermediates. In this route (S)-2,3,4,5-tetrahydrodipicolinate is coverted to meso-diaminopimelate in four enzymatic steps. (II) the acetylase variant (see L-lysine biosynthesis II), which involves acetylated intermediates. This route also involves four enzymatic steps for the conversion of (S)-2,3,4,5-tetrahydrodipicolinate to meso-diaminopimelate. (III) the dehydrogenase variant (see L-lysine biosynthesis III), in which (S)-2,3,4,5-tetrahydrodipicolinate is converted to meso-diaminopimelate in a single enzymatic step. (IV) the diaminopimelate-aminotransferase variant (see L-lysine biosynthesis VI), in which (S)-2,3,4,5-tetrahydrodipicolinate is converted to meso-diaminopimelate in two steps. (VI) the L,L-diaminopimelate aminotransferase variant (this pathway), in which (S)-2,3,4,5-tetrahydrodipicolinate is converted to L,L-diaminopimelate in a single step. In addition to lysine, the pathways in this group also produce meso-DAP, which is an important metabolite on its own (for example, as a constituent of bacterial cell wall peptidoglycan). The two other pathways belong to the L-2-aminoadipate group. They are found in organisms that have no requirement for meso-DAP, as it is not a component of their cell walls. These pathways also share the first segments, leading to the synthesis of the intermediate α-aminoadipate. However, in yeast and fungi, as well as Euglena, the pathway continues with the key enzyme α-aminoadipate reductase, leading to the intermediate saccharopine (see L-lysine biosynthesis IV), while in prokaryotes the pathway continues in a path similar to bacterial arginine biosynthesis (see L-lysine biosynthesis V). Most of the bacteria which have been investigated in detail appear to utilize only one of these pathways [PMID 1906065]. A few exceptions include Paenibacillus macerans, in which variants (II) and (III) seem to coexist, and Corynebacterium glutamicum, in which variant (I) and (III) coexist [PMID 1906065]. Lysine is one of the 10 essential amino acids that mammals are unable to synthesize, and must therefore acquire in their diets.
